Organism: Sphingomonas pseudosanguinis. Proteins placed by automatic annotation (unreviewed entries).

Sub-pathway: glutaryl-CoA from L-lysine
Step 6 of 6: dihydrolipoyllysine-residue succinyltransferase (EC 2.3.1.61). Genes: GGR48_003581 (A0A7W6AG79)
  N(6)-[(R)-dihydrolipoyl]-L-lysyl-[protein] + succinyl-CoA = N(6)-[(R)-S(8)-succinyldihydrolipoyl]-L-lysyl-[protein] + CoA [RHEA:15213]

Pathway: L-lysine degradation via saccharopine pathway (amino-acid degradation) in Sphingomonas pseudosanguinis.
